Organism: Setaria italica
Source: MapMan bin assignment (PLAZA 5.0)

Genes assigned to this bin (1):
- Seita.3G018400

MapMan bin: Coenzyme metabolism > prenylquinone biosynthesis > accessory protein activities > accessory protein (COQ4)
Identifier: 7.8.5.1
Parent bin: Coenzyme metabolism > prenylquinone biosynthesis > accessory protein activities
